Coenzyme A biosynthesis in Azospirillum lipoferum 4B

Class: Cofactor biosynthesis. Proteins placed by automatic annotation (unreviewed entries).

Sub-pathway: CoA from (R)-pantothenate
Step 1 of 5: pantothenate kinase (EC 2.7.1.33). Genes: coaX (AZOLI_2191, G7Z215)
  (R)-pantothenate + ATP = (R)-4'-phosphopantothenate + ADP + H(+) [RHEA:16373]
Step 3 of 5: phosphopantothenoylcysteine decarboxylase (EC 4.1.1.36); phosphopantothenate--cysteine ligase (CTP) (EC 6.3.2.5). Genes: coaBC (AZOLI_2934, G7Z3Z1)
  N-[(R)-4-phosphopantothenoyl]-L-cysteine + H(+) = (R)-4'-phosphopantetheine + CO2 [RHEA:16793]
  (R)-4'-phosphopantothenate + L-cysteine + CTP = N-[(R)-4-phosphopantothenoyl]-L-cysteine + CMP + diphosphate + H(+) [RHEA:19397]
Step 4 of 5: pantetheine-phosphate adenylyltransferase (EC 2.7.7.3). Genes: coaD (AZOLI_1234, G7Z4U6)
  (R)-4'-phosphopantetheine + ATP + H(+) = 3'-dephospho-CoA + diphosphate [RHEA:19801]
Step 5 of 5: dephospho-CoA kinase (EC 2.7.1.24). Genes: coaE (AZOLI_3030, G7Z433)
  3'-dephospho-CoA + ATP = ADP + CoA + H(+) [RHEA:18245]
